Lipoprotein biosynthesis (signal peptide cleavage) in Candidatus Profftella armatura

Class: Protein modification. Proteins placed by automatic annotation (unreviewed entries).

Other members. Genes: lspA (SSDC_01870, S5RQ83)
